# Amino acid metabolism > shikimate group amino acid biosynthesis > shikimate pathway > 5-enolpyruvyl-shikimate 3-phosphate (EPSP) synthase

Organism: Chenopodium quinoa
Source: MapMan bin assignment (MapMan store resource 546)

Genes assigned to this bin (3):
- aur62038008-ra
- aur62004195-ra
- aur62013650-ra

Identifier: 4.5.1.5
Parent bin: Amino acid metabolism > shikimate group amino acid biosynthesis > shikimate pathway
